# Other glycan degradation - Flagellimonas marinaquae
KEGG pathway maqi00511
Organism: Flagellimonas marinaquae (Prokaryotes > Bacteria > Bacteroidota > Flagellimonas)
Genes are placed on KEGG's reference pathway by orthology. The organism may not use every step.
Class: Metabolism > Glycan biosynthesis and metabolism

## Genes
- LDL77_02140: DUF4982 domain-containing protein [K01190; EC 3.2.1.23]
- LDL77_03290: beta-N-acetylhexosaminidase [K12373; EC 3.2.1.52]
- LDL77_00465: alpha-L-fucosidase [K01206; EC 3.2.1.51]
- LDL77_14045: glycoside hydrolase family 95 protein [K15923; EC 3.2.1.51]
- LDL77_11735: N(4)-(beta-N-acetylglucosaminyl)-L-asparaginase [K01444; EC 3.5.1.26]
